Organism: Homo sapiens
Modification: phosphorylation
Evidence: text mining, prediction, high-throughput screens or automatic expansion of pathway diagrams; not curated as such by hand; the effect may be indirect

Proteins and sites reported downstream:
STAT3: Ser727 [Sparser; PMID 22336225]

Upstream protein: PTGIR
Protein name: Prostacyclin receptor